# Chromatin organisation > chromatin structure > DNA bridging > linker histone (H1)

Organism: Cardamine hirsuta
Source: MapMan bin assignment (PLAZA 5.0)

Genes assigned to this bin (3):
- CARHR006440
- CARHR124100
- CARHR108540

Identifier: 12.1.2.1
Parent bin: Chromatin organisation > chromatin structure > DNA bridging
